Pathway: Hippo signaling pathway - multiple species - Mastomys coucha (southern multimammate mouse)
KEGG pathway mcoc04392
Organism: Mastomys coucha (southern multimammate mouse) (Eukaryotes > Animals > Mammals > Rodents)
Derived from the reference map by orthology, which does not show that the pathway is active here.
Class: Environmental Information Processing > Signal transduction

Interactions and regulation (reference wiring, genes placed by orthology)
  Dchs2/Dchs1 indirectly activates the complex of Wwc1 + Nf2 + Frmd6.
  Rassf1 activates Stk3.
  Stk3 activates Lats2/Lats1 and Mob1b/Mob1a by phosphorylation.
  Lats2/Lats1 inhibits Yap1/Wwtr1 by phosphorylation.
  Rassf6 inhibits Stk3.
  Fat4 indirectly activates the complex of Wwc1 + Nf2 + Frmd6.
  116075903 [CSNK1E] indirectly activates the complex of Wwc1 + Nf2 + Frmd6.
  Wwc1 indirectly activates the complex of Sav1 + Stk3.
  Rassf2/Rassf4 inhibits Stk3.
  Lats2/Lats1 inhibits Yap1 by phosphorylation.
  Limd1/Ajuba/Wtip inhibits Sav1 and Lats2/Lats1.
  Yap1/Wwtr1 binds Tead3 group (Tead3, Tead4, Tead2, Tead1).
  Dchs2/Dchs1 indirectly activates the complex of Wwc1 + Nf2.
  Fat4 indirectly activates the complex of Wwc1 + Nf2.
  116075903 [CSNK1E] indirectly activates the complex of Wwc1 + Nf2.
  Wwc1 indirectly activates the complex of Sav1 + Stk3.
  Yap1 binds Tead3 group.
  Lats2/Lats1 inhibits Yap1.
  Pak1 indirectly activates Tead3 group.

Genes
  Pak1 (116102599): serine/threonine-protein kinase PAK 1 [K04409; EC 2.7.11.1]
  Stk3 (116082317): serine/threonine-protein kinase 3 [K04412]
  Mob1b (116071456): MOB kinase activator 1 [K06685]
  Mob1a (116099136): MOB kinase activator 1 [K06685]
  Lats2 (116084859): serine/threonine-protein kinase LATS2 [K08791; EC 2.7.11.1]
  Lats1 (116097735): serine/threonine-protein kinase LATS1 [K08791; EC 2.7.11.1]
  116075903: casein kinase I isoform X1 [K08960; EC 2.7.11.1]
  Tead3 (116074428): transcriptional enhancer factor TEF-5 [K09448]
  Tead4 (116099640): transcriptional enhancer factor TEF-3 isoform X1 [K09448]
  Tead2 (116102182): transcriptional enhancer factor TEF-4 [K09448]
  Tead1 (116102813): transcriptional enhancer factor TEF-1 isoform X1 [K09448]
  Rassf1 (116072255): ras association domain-containing protein 1 isoform X1 [K09850]
  Rassf2 (116090970): Ras association domain-containing protein 2/4 [K09851]
  Rassf4 (116099453): Ras association domain-containing protein 2/4 [K09851]
  Rassf6 (116070635): Ras association domain-containing protein 6 [K09854]
  Dchs2 (116093040): protocadherin-23 isoform X1 [K16507]
  Dchs1 (116102739): protocadherin-16 [K16507]
  Fat4 (116095127): protocadherin Fat 4 [K16669]
  Limd1 (116073733): LIM domain-containing protein [K16682]
  Ajuba (116084833): LIM domain-containing protein [K16682]
  Wtip (116102009): LIM domain-containing protein [K16682]
  Nf2 (116069367): merlin isoform X1 [K16684]
  Wwc1 (116079242): protein KIBRA [K16685]
  Sav1 (116079830): scaffold protein salvador [K16686]
  Yap1 (116073817): transcriptional coactivator YAP1 [K16687]
  Wwtr1 (116092898): WW domain-containing transcription regulator protein 1 [K16820]
  Frmd6 (116080628): FERM domain-containing protein 6 [K16822]
